Pyridoxine 5'-phosphate biosynthesis in Bradyrhizobium nanningense

Class: Cofactor biosynthesis. Proteins placed by automatic annotation (unreviewed entries).

Sub-pathway: pyridoxine 5'-phosphate from D-erythrose 4-phosphate
Step 4 of 5: 4-hydroxythreonine-4-phosphate dehydrogenase (EC 1.1.1.262). Genes: pdxA (XH99_08420, A0A4V1L320)
  4-(phosphooxy)-L-threonine + NAD(+) = 3-amino-2-oxopropyl phosphate + CO2 + NADH [RHEA:32275]
Step 5 of 5: pyridoxine 5'-phosphate synthase (EC 2.6.99.2). Genes: pdxJ (XH99_25170, A0A4Q0RZE1)
  3-amino-2-oxopropyl phosphate + 1-deoxy-D-xylulose 5-phosphate = pyridoxine 5'-phosphate + phosphate + 2 H2O + H(+) [RHEA:15265]
